Anaplerotic Reactions in Psychroflexus halocasei DSM 23581
Subsystem of EMBL GEMs Psychroflexus halocasei DSM 23581, a genome-scale metabolic model of Psychroflexus halocasei DSM 23581. It holds 4 reactions and 7 genes.
The model file names no subsystems; reactions are grouped by the subsystem or pathway that their identifiers have in BiGG, VMH, KEGG or MetaCyc, so a group may be only a fragment of its pathway.

reaction | equation | compartment | EC | gene rule | PMID
Malic enzyme (NADP) | L-Malate + NADP+ => CO2 + NADPH + Pyruvate | cytosol | 1.1.1.40 | WP_093244799.1 | -
Inorganic diphosphatase | H2O + Diphosphate => H+ + 2 Phosphate | cytosol | 3.6.1.1 | WP_093239462.1 or WP_093239895.1 or WP_093243909.1 or WP_093243933.1 or WP_093244496.1 | -
Inorganic triphosphatase | H2O + Inorganic triphosphate => H+ + Phosphate + Diphosphate | cytosol | 3.6.1.25 | WP_093239895.1 or WP_093244496.1 | -
Phosphoenolpyruvate carboxykinase | ATP + Oxaloacetate => ADP + CO2 + Phosphoenolpyruvate | cytosol | 4.1.1.49 | WP_093244930.1 | -

Genes: WP_093244799.1, WP_093239462.1, WP_093239895.1, WP_093243909.1, WP_093243933.1, WP_093244496.1, WP_093244930.1